Pathway: Galactose metabolism - Intrasporangium calvum
KEGG pathway ica00052
Organism: Intrasporangium calvum (Prokaryotes > Bacteria > Actinomycetota > Intrasporangium)
Projected from a reference pathway through KEGG orthologs, so not all of it need apply to this organism.
Only part of this genome's gene assignments is listed here.
Class: Metabolism > Carbohydrate metabolism

Galactose degradation, Leloir pathway, galactose => alpha-D-glucose-1P (module M00632, complete in this genome):
1) D-Galactose <=> alpha-D-Galactose (R10619, EC 5.1.3.3). Catalysed by aldose 1-epimerase: Intca_0736.
2) alpha-D-Galactose => alpha-D-Galactose 1-phosphate. ATP + alpha-D-Galactose <=> ADP + alpha-D-Galactose 1-phosphate (R01092, EC 2.7.1.6). Catalysed by galactokinase: Intca_2809.
3) alpha-D-Galactose 1-phosphate + UDP-glucose <=> UDP-alpha-D-galactose + D-Glucose 1-phosphate. UDP-glucose + alpha-D-Galactose 1-phosphate <=> D-Glucose 1-phosphate + UDP-alpha-D-galactose (R00955, EC 2.7.7.12). Catalysed by UDPglucose--hexose-1-phosphate uridylyltransferase: Intca_2810.
4) UDP-alpha-D-galactose <=> UDP-glucose. UDP-glucose <=> UDP-alpha-D-galactose (R00291, EC 5.1.3.2). Catalysed by UDP-glucose 4-epimerase: Intca_0215, Intca_0650, Intca_2623.

Further reactions:
- D-Tagatose 6-phosphate <=> D-Tagatose 1,6-bisphosphate. D-Tagatose 6-phosphate + ATP <=> D-Tagatose 1,6-bisphosphate + ADP (R03236, EC 2.7.1.11). Catalysed by ATP-dependent phosphofructokinase / diphosphate-dependent phosphofructokinase: Intca_0246.
- D-Tagatose 1,6-bisphosphate <=> Glycerone phosphate + D-Glyceraldehyde 3-phosphate (R01069, EC 4.1.2.40). Catalysed by tagatose 1,6-diphosphate aldolase GatY/KbaY: Intca_1120.
- alpha-D-Glucose <=> alpha-D-Glucose 6-phosphate. ATP + alpha-D-Glucose <=> ADP + alpha-D-Glucose 6-phosphate (R01786, EC 2.7.1.2). Catalysed by glucokinase: Intca_0951, Intca_1972.
- alpha-D-Galactosyl-(1->3)-1D-myo-inositol <=> D-Galactose + myo-Inositol. alpha-D-Galactosyl-(1->3)-1D-myo-inositol + H2O <=> myo-Inositol + D-Galactose (R01194, EC 3.2.1.22). Catalysed by alpha-galactosidase: Intca_3457.
- Raffinose => Sucrose. Raffinose + H2O <=> D-Galactose + Sucrose (R01103, EC 3.2.1.22). Catalysed by alpha-galactosidase: Intca_3457.
- Sucrose => D-Glucose + D-Fructose. Sucrose + H2O <=> D-Fructose + D-Glucose (R00801, EC 3.2.1.20). Catalysed by alpha-glucosidase: Intca_0451, Intca_1357, Intca_2912.
- Melibiose => D-Galactose + D-Glucose. Melibiose + H2O <=> D-Galactose + D-Glucose (R01101, EC 3.2.1.22). Catalysed by alpha-galactosidase: Intca_3457.
- Stachyose => D-Galactose + Raffinose. Stachyose + H2O <=> Raffinose + D-Galactose (R03634, EC 3.2.1.22). Catalysed by alpha-galactosidase: Intca_3457.
- D-Gal alpha 1->6D-Gal alpha 1->6D-Glucose => Melibiose + D-Galactose. D-Gal alpha 1->6D-Gal alpha 1->6D-Glucose + H2O <=> D-Galactose + Melibiose (R05549, EC 3.2.1.22). Catalysed by alpha-galactosidase: Intca_3457.
- D-Glucose 1-phosphate <=> UDP-glucose. UTP + D-Glucose 1-phosphate <=> Diphosphate + UDP-glucose (R00289, EC 2.7.7.9). Catalysed by UTP--glucose-1-phosphate uridylyltransferase: Intca_0891.
- D-Glucose 1-phosphate <=> alpha-D-Glucose 6-phosphate (R00959, EC 5.4.2.2). Catalysed by phosphoglucomutase: Intca_2403.
- 3-beta-D-Galactosyl-sn-glycerol <=> Glycerol + D-Galactose. 3-beta-D-Galactosyl-sn-glycerol + H2O <=> D-Galactose + Glycerol (R01104, EC 3.2.1.22). Catalysed by alpha-galactosidase: Intca_3457.
- Epimelibiose <=> D-Mannose + D-Galactose. Epimelibiose + H2O <=> D-Mannose + D-Galactose (R01329, EC 3.2.1.22). Catalysed by alpha-galactosidase: Intca_3457.
- Melibiitol <=> D-Sorbitol + D-Galactose. Melibiitol + H2O <=> D-Sorbitol + D-Galactose (R02926, EC 3.2.1.22). Catalysed by alpha-galactosidase: Intca_3457.

Modules complete in this genome:
- Galactose degradation, Leloir pathway, galactose => alpha-D-glucose-1P (M00632)
- UDP-Gal biosynthesis, Gal => UDP-Gal (M00554)
